Bacterial cellulose biosynthesis in Rhizobium skierniewicense

Class: Glycan metabolism. Proteins placed by automatic annotation (unreviewed entries).

Member: cellulose synthase (UDP-forming) (EC 2.4.1.12). Genes: GGQ73_000484 (A0A7W6C4A4)
  [(1->4)-beta-D-glucosyl](n) + UDP-alpha-D-glucose = [(1->4)-beta-D-glucosyl](n+1) + UDP + H(+) [RHEA:19929]
Other members. Genes: GGQ73_000485 (A0A7W6C2H6)
